UDP-alpha-D-glucuronate biosynthesis in Halobacteriovorax marinus SJ

Class: Nucleotide-sugar biosynthesis. Proteins placed by automatic annotation (unreviewed entries).

Sub-pathway: UDP-alpha-D-glucuronate from UDP-alpha-D-glucose
Step 1 of 1: UDP-glucose 6-dehydrogenase (EC 1.1.1.22). Genes: udg (BMS_2956, E1WYT3), BMS_2990 (E1WYW1)
  UDP-alpha-D-glucose + 2 NAD(+) + H2O = UDP-alpha-D-glucuronate + 2 NADH + 3 H(+) [RHEA:23596]
